Pyrroloquinoline quinone biosynthesis in Neoasaia chiangmaiensis

Class: Cofactor biosynthesis. Proteins placed by automatic annotation (unreviewed entries).

Member: pyrroloquinoline-quinone synthase (EC 1.3.3.11). Genes: pqqC (A0U93_08860, A0A1U9KQH0)
  6-(2-amino-2-carboxyethyl)-7,8-dioxo-1,2,3,4,7,8-hexahydroquinoline-2,4-dicarboxylate + 3 O2 = pyrroloquinoline quinone + 2 H2O2 + 2 H2O + H(+) [RHEA:10692]
Member: PqqA peptide cyclase (EC 1.21.98.4). Genes: pqqE (A0U93_08850, A0A1U9KQF7)
  [PQQ precursor protein] + S-adenosyl-L-methionine = E-Y cross-linked-[PQQ precursor protein] + 5'-deoxyadenosine + L-methionine + H(+) [RHEA:56836]
Other members. Genes: pqqA (A0U93_07405, A0A1U9KPP4), A0U93_08855 (A0A1U9KQB9), pqqB (A0U93_08865, A0A1U9KQG9)
